Clusters of the STRING functional association network
Organism: Citrus x clementina
Each line gives the genes, then the name.

V4S2M2_9ROSI, V4S5N8_9ROSI, V4S8N0_9ROSI, V4SFJ5_9ROSI, V4SQA5_9ROSI, V4SWR0_9ROSI, V4T1U1_9ROSI, V4TAF5_9ROSI, V4TDV2_9ROSI, V4TE16_9ROSI, V4TPV2_9ROSI, V4TQ44_9ROSI, V4UEK4_9ROSI, V4ULS4_9ROSI, V4ULV8_9ROSI, V4UUK3_9ROSI -> Mixed, incl. Cytokinin-induced F-Box protein AT3G44326-like, and Ovate protein family
V4S2M2_9ROSI, V4S5N8_9ROSI, V4S8N0_9ROSI, V4SFJ5_9ROSI, V4SWR0_9ROSI, V4TDV2_9ROSI, V4TPV2_9ROSI, V4UEK4_9ROSI, V4ULS4_9ROSI, V4ULV8_9ROSI, V4UUK3_9ROSI -> Mixed, incl. Cytokinin-induced F-Box protein AT3G44326-like, and Wound-induced protein WI12
V4S2M2_9ROSI, V4S8N0_9ROSI, V4SWR0_9ROSI, V4ULS4_9ROSI, V4UUK3_9ROSI -> Mixed, incl. Cortical endoplasmic reticulum, and Cytokinin-induced F-Box protein AT3G44326-like
V4SQA5_9ROSI, V4T1U1_9ROSI, V4TAF5_9ROSI, V4TE16_9ROSI, V4TQ44_9ROSI -> Mixed, incl. Cytokinin-induced F-Box protein AT3G44326-like, and Ovate protein family
V4RN44_9ROSI, V4S7M7_9ROSI, V4S9T9_9ROSI, V4SAD5_9ROSI, V4TGK5_9ROSI, V4VCR9_9ROSI -> Mixed, incl. Domain of unknown function DUF569, and Cytokinin-induced F-Box protein AT3G44326-like
V4RWE0_9ROSI, V4S4F7_9ROSI, V4SEX7_9ROSI, V4SF40_9ROSI, V4SKF5_9ROSI, V4SKV7_9ROSI, V4SPQ1_9ROSI, V4SRY8_9ROSI, V4SV84_9ROSI, V4T0G2_9ROSI, V4T1I2_9ROSI, V4T5K1_9ROSI, V4TA36_9ROSI, V4TK19_9ROSI, V4TMN0_9ROSI, V4TPF2_9ROSI, V4U6W6_9ROSI, V4U8E8_9ROSI, V4UDK9_9ROSI, V4UEM8_9ROSI, V4UF42_9ROSI, V4UIQ4_9ROSI, V4WF66_9ROSI -> Mostly uncharacterized, incl. Cytokinin-induced F-Box protein AT3G44326-like, and Domain of unknown function DUF569
V4S4F7_9ROSI, V4SF40_9ROSI, V4SKF5_9ROSI, V4SPQ1_9ROSI, V4SV84_9ROSI, V4TK19_9ROSI, V4TMN0_9ROSI, V4U8E8_9ROSI, V4UDK9_9ROSI, V4UF42_9ROSI, V4UIQ4_9ROSI, V4WF66_9ROSI -> Mostly uncharacterized, incl. Domain of unknown function DUF569, and Uncharacterized protein At1g76660-like
V4SKF5_9ROSI, V4SV84_9ROSI, V4TK19_9ROSI, V4UDK9_9ROSI, V4WF66_9ROSI -> Mixed, incl. Domain of unknown function DUF569, and Protein of unknown function DUF1191
V4RWE0_9ROSI, V4SEX7_9ROSI, V4SKV7_9ROSI, V4SRY8_9ROSI, V4T0G2_9ROSI, V4T1I2_9ROSI, V4T5K1_9ROSI, V4TA36_9ROSI, V4TPF2_9ROSI, V4U6W6_9ROSI, V4UEM8_9ROSI -> Mixed, incl. Cytokinin-induced F-Box protein AT3G44326-like, and Cytochrome c oxidase assembly protein CtaG/Cox11, domain superfamily
V4SKV7_9ROSI, V4SRY8_9ROSI, V4T5K1_9ROSI, V4TA36_9ROSI, V4TPF2_9ROSI -> Mixed, incl. Protein of unknown function DUF677, and Cytokinin-induced F-Box protein AT3G44326-like
V4S8A3_9ROSI, V4SBL2_9ROSI, V4SD95_9ROSI, V4SDV9_9ROSI, V4SVT1_9ROSI, V4TFC1_9ROSI, V4TWX3_9ROSI, V4UN80_9ROSI -> Mixed, incl. Molecular chaperone regulator BAG, and AH/BAR domain superfamily
V4RFP6_9ROSI, V4RJZ0_9ROSI, V4RQS5_9ROSI, V4RTT8_9ROSI, V4S3X5_9ROSI, V4S6U1_9ROSI, V4S8Z9_9ROSI, V4SHE1_9ROSI, V4SIH0_9ROSI, V4SJV4_9ROSI, V4SK86_9ROSI, V4SM74_9ROSI, V4SP54_9ROSI, V4SPF0_9ROSI, V4STX5_9ROSI, V4SXZ4_9ROSI, V4SY66_9ROSI, V4T1A7_9ROSI, V4T3I8_9ROSI, V4T5V4_9ROSI, V4T618_9ROSI, V4T8T7_9ROSI, V4TA80_9ROSI, V4TB24_9ROSI, V4TG55_9ROSI, V4THN8_9ROSI, V4TLD4_9ROSI, V4TLW4_9ROSI, V4TQQ7_9ROSI, V4TSH7_9ROSI, V4TZ61_9ROSI, V4U0T5_9ROSI, V4U0U1_9ROSI, V4U2X1_9ROSI, V4U6I3_9ROSI, V4U6Q3_9ROSI, V4U8P6_9ROSI, V4U927_9ROSI, V4UDF2_9ROSI, V4UDN5_9ROSI, V4UEK3_9ROSI, V4UEV6_9ROSI, V4UF95_9ROSI, V4UKE6_9ROSI, V4UKN5_9ROSI, V4UNS3_9ROSI, V4URZ6_9ROSI, V4VBK3_9ROSI, V4W0L9_9ROSI, V4W914_9ROSI, V4W9C1_9ROSI -> Protein N-linked glycosylation, and Rough endoplasmic reticulum
V4RLH2_9ROSI, V4S338_9ROSI, V4S5I2_9ROSI, V4S8G0_9ROSI, V4SAI0_9ROSI, V4SZS7_9ROSI, V4T0X5_9ROSI, V4TF82_9ROSI, V4TGX1_9ROSI, V4THU7_9ROSI, V4U582_9ROSI, V4U942_9ROSI, V4UNR7_9ROSI, V4VMG0_9ROSI, V4VSH7_9ROSI, V4W4N7_9ROSI, V4WF33_9ROSI -> Mixed, incl. Transcription factor, TCP, and FCS-Like Zinc finger 1/2/3
V4RLH2_9ROSI, V4S338_9ROSI, V4S5I2_9ROSI, V4S8G0_9ROSI, V4SZS7_9ROSI, V4TF82_9ROSI, V4TGX1_9ROSI, V4THU7_9ROSI, V4U942_9ROSI, V4VMG0_9ROSI -> Mixed, incl. FCS-Like Zinc finger 1/2/3, and Transcription factor, TCP
V4RLH2_9ROSI, V4S338_9ROSI, V4S8G0_9ROSI, V4SZS7_9ROSI, V4TGX1_9ROSI -> FCS-Like Zinc finger 1/2/3, and Flowering
V4RFP6_9ROSI, V4RJZ0_9ROSI, V4RQS5_9ROSI, V4S3X5_9ROSI, V4S8Z9_9ROSI, V4SHE1_9ROSI, V4SIH0_9ROSI, V4SJV4_9ROSI, V4SM74_9ROSI, V4SP54_9ROSI, V4SPF0_9ROSI, V4STX5_9ROSI, V4SXZ4_9ROSI, V4SY66_9ROSI, V4T3I8_9ROSI, V4T618_9ROSI, V4T8T7_9ROSI, V4TA80_9ROSI, V4TB24_9ROSI, V4TG55_9ROSI, V4THN8_9ROSI, V4TLD4_9ROSI, V4TLW4_9ROSI, V4TQQ7_9ROSI, V4TSH7_9ROSI, V4TZ61_9ROSI, V4U0T5_9ROSI, V4U0U1_9ROSI, V4U2X1_9ROSI, V4U6Q3_9ROSI, V4U8P6_9ROSI, V4U927_9ROSI, V4UDF2_9ROSI, V4UEK3_9ROSI, V4UEV6_9ROSI, V4UF95_9ROSI, V4UKE6_9ROSI, V4UKN5_9ROSI, V4UNS3_9ROSI, V4URZ6_9ROSI, V4VBK3_9ROSI, V4W0L9_9ROSI, V4W914_9ROSI, V4W9C1_9ROSI -> Protein N-linked glycosylation, and Rough endoplasmic reticulum
V4RFP6_9ROSI, V4RQS5_9ROSI, V4S3X5_9ROSI, V4S8Z9_9ROSI, V4SHE1_9ROSI, V4SIH0_9ROSI, V4SJV4_9ROSI, V4SP54_9ROSI, V4SPF0_9ROSI, V4STX5_9ROSI, V4SXZ4_9ROSI, V4T3I8_9ROSI, V4T618_9ROSI, V4T8T7_9ROSI, V4TG55_9ROSI, V4TLD4_9ROSI, V4TSH7_9ROSI, V4TZ61_9ROSI, V4U0T5_9ROSI, V4U2X1_9ROSI, V4U6Q3_9ROSI, V4U8P6_9ROSI, V4UDF2_9ROSI, V4UEK3_9ROSI, V4UEV6_9ROSI, V4UF95_9ROSI, V4UKE6_9ROSI, V4UKN5_9ROSI, V4UNS3_9ROSI, V4URZ6_9ROSI, V4VBK3_9ROSI, V4W0L9_9ROSI -> Mixed, incl. Oligosaccharyltransferase complex, and Rough endoplasmic reticulum
V4S8K9_9ROSI, V4TE86_9ROSI, V4TRF3_9ROSI, V4ULH0_9ROSI, V4VDV3_9ROSI -> Mixed, incl. Protein of unknown function DUF1639, and Negative regulation of protein catabolic process
V4RFP6_9ROSI, V4RQS5_9ROSI, V4S3X5_9ROSI, V4SHE1_9ROSI, V4SP54_9ROSI, V4STX5_9ROSI, V4SXZ4_9ROSI, V4T3I8_9ROSI, V4TG55_9ROSI, V4TSH7_9ROSI, V4TZ61_9ROSI, V4U0T5_9ROSI, V4U2X1_9ROSI, V4U8P6_9ROSI, V4UEK3_9ROSI, V4UF95_9ROSI, V4URZ6_9ROSI, V4VBK3_9ROSI -> Oligosaccharyltransferase complex, and Dolichyldiphosphatase activity
V4SHE1_9ROSI, V4STX5_9ROSI, V4T3I8_9ROSI, V4TG55_9ROSI, V4TSH7_9ROSI, V4TZ61_9ROSI, V4U8P6_9ROSI, V4UEK3_9ROSI, V4URZ6_9ROSI, V4VBK3_9ROSI -> Oligosaccharyltransferase complex, and Oligosaccharyl transferase activity
V4RPY3_9ROSI, V4RT74_9ROSI, V4RV06_9ROSI, V4RY11_9ROSI, V4S617_9ROSI, V4SB79_9ROSI, V4SCA0_9ROSI, V4SDS8_9ROSI, V4SDV5_9ROSI, V4SFH4_9ROSI, V4SG64_9ROSI, V4SGC5_9ROSI, V4SGL9_9ROSI, V4SI17_9ROSI, V4SIU3_9ROSI, V4SJB1_9ROSI, V4SL87_9ROSI, V4SLM6_9ROSI, V4SME0_9ROSI, V4SMX2_9ROSI, V4SZW3_9ROSI, V4T4W8_9ROSI, V4T4Z0_9ROSI, V4T595_9ROSI, V4T630_9ROSI, V4T660_9ROSI, V4T6G7_9ROSI, V4T6G9_9ROSI, V4T7A9_9ROSI, V4TBT4_9ROSI, V4TI02_9ROSI, V4TLL6_9ROSI, V4TLM3_9ROSI, V4TPY6_9ROSI, V4TRX2_9ROSI, V4TTE6_9ROSI, V4TZB9_9ROSI, V4U6X0_9ROSI, V4UB14_9ROSI, V4UGS2_9ROSI, V4UGX4_9ROSI, V4ULJ3_9ROSI, V4UPA1_9ROSI, V4UPH3_9ROSI, V4UR11_9ROSI, V4UR16_9ROSI, V4V7E9_9ROSI, V4VE60_9ROSI, V4VIF6_9ROSI, V4VJC8_9ROSI, V4VQF3_9ROSI, V4WHK6_9ROSI, V4WJ52_9ROSI -> Mixed, incl. FBD domain, and F-box associated interaction domain
V4RT74_9ROSI, V4RV06_9ROSI, V4RY11_9ROSI, V4S617_9ROSI, V4SB79_9ROSI, V4SDS8_9ROSI, V4SDV5_9ROSI, V4SFH4_9ROSI, V4SG64_9ROSI, V4SGC5_9ROSI, V4SGL9_9ROSI, V4SI17_9ROSI, V4SIU3_9ROSI, V4SJB1_9ROSI, V4SL87_9ROSI, V4SLM6_9ROSI, V4SME0_9ROSI, V4SMX2_9ROSI, V4SZW3_9ROSI, V4T4W8_9ROSI, V4T4Z0_9ROSI, V4T595_9ROSI, V4T660_9ROSI, V4T6G7_9ROSI, V4T6G9_9ROSI, V4T7A9_9ROSI, V4TI02_9ROSI, V4TLM3_9ROSI, V4TPY6_9ROSI, V4TRX2_9ROSI, V4TTE6_9ROSI, V4TZB9_9ROSI, V4UGX4_9ROSI, V4ULJ3_9ROSI, V4UPA1_9ROSI, V4UPH3_9ROSI, V4UR11_9ROSI, V4UR16_9ROSI, V4VE60_9ROSI, V4VIF6_9ROSI, V4VJC8_9ROSI, V4VQF3_9ROSI, V4WHK6_9ROSI -> Mixed, incl. Domain in FBox and BRCT domain containing plant proteins, and F-box associated interaction domain
V4RY11_9ROSI, V4SB79_9ROSI, V4SDS8_9ROSI, V4SDV5_9ROSI, V4SGC5_9ROSI, V4SGL9_9ROSI, V4SI17_9ROSI, V4SIU3_9ROSI, V4SJB1_9ROSI, V4T4W8_9ROSI, V4T595_9ROSI, V4T660_9ROSI, V4T7A9_9ROSI, V4TI02_9ROSI, V4TLM3_9ROSI, V4TRX2_9ROSI, V4TZB9_9ROSI, V4ULJ3_9ROSI, V4UPA1_9ROSI, V4UPH3_9ROSI, V4UR16_9ROSI, V4VE60_9ROSI, V4VQF3_9ROSI, V4WHK6_9ROSI -> Domain in FBox and BRCT domain containing plant proteins, and F-box associated interaction domain
V4RY11_9ROSI, V4SB79_9ROSI, V4SGC5_9ROSI, V4SIU3_9ROSI, V4T4W8_9ROSI, V4T660_9ROSI, V4T7A9_9ROSI, V4TI02_9ROSI, V4TLM3_9ROSI, V4UPA1_9ROSI, V4VE60_9ROSI, V4VQF3_9ROSI -> Mixed, incl. Negative regulation of protein catabolic process, and Domain in FBox and BRCT domain containing plant proteins
V4RY11_9ROSI, V4SGC5_9ROSI, V4SIU3_9ROSI, V4T660_9ROSI, V4TI02_9ROSI, V4TLM3_9ROSI, V4UPA1_9ROSI -> Mixed, incl. Negative regulation of protein catabolic process, and Domain in FBox and BRCT domain containing plant proteins
V4SDS8_9ROSI, V4SDV5_9ROSI, V4SGL9_9ROSI, V4SI17_9ROSI, V4SJB1_9ROSI, V4T595_9ROSI, V4TRX2_9ROSI, V4TZB9_9ROSI, V4ULJ3_9ROSI, V4UPH3_9ROSI, V4UR16_9ROSI, V4WHK6_9ROSI -> Mixed, incl. Domain in FBox and BRCT domain containing plant proteins, and F-box associated domain, type 1
V4SDV5_9ROSI, V4SGL9_9ROSI, V4SI17_9ROSI, V4SJB1_9ROSI, V4TZB9_9ROSI, V4UPH3_9ROSI, V4WHK6_9ROSI -> Mixed, incl. Domain in FBox and BRCT domain containing plant proteins, and F-box associated
V4SHE1_9ROSI, V4TG55_9ROSI, V4TSH7_9ROSI, V4TZ61_9ROSI, V4U8P6_9ROSI -> Oligosaccharyltransferase complex
V4SDS8_9ROSI, V4T595_9ROSI, V4TRX2_9ROSI, V4ULJ3_9ROSI, V4UR16_9ROSI -> Domain in FBox and BRCT domain containing plant proteins, and F-box associated domain, type 1
V4RT74_9ROSI, V4RV06_9ROSI, V4S617_9ROSI, V4SFH4_9ROSI, V4SL87_9ROSI, V4SLM6_9ROSI, V4SME0_9ROSI, V4SMX2_9ROSI, V4SZW3_9ROSI, V4T6G7_9ROSI, V4T6G9_9ROSI, V4TPY6_9ROSI, V4UGX4_9ROSI, V4UR11_9ROSI, V4VIF6_9ROSI, V4VJC8_9ROSI -> Mostly uncharacterized, incl. Interactor of constitutive active ROPs, and P21-Rho-binding domain
V4RT74_9ROSI, V4RV06_9ROSI, V4S617_9ROSI, V4SFH4_9ROSI, V4SLM6_9ROSI, V4SME0_9ROSI, V4T6G7_9ROSI, V4TPY6_9ROSI, V4VIF6_9ROSI, V4VJC8_9ROSI -> Mixed, incl. Interactor of constitutive active ROPs, and P21-Rho-binding domain
V4RT74_9ROSI, V4SLM6_9ROSI, V4T6G7_9ROSI, V4VIF6_9ROSI, V4VJC8_9ROSI -> Mixed, incl. Protein of unknown function DUF3527, and Kelch motif
V4SL87_9ROSI, V4SMX2_9ROSI, V4SZW3_9ROSI, V4T6G9_9ROSI, V4UGX4_9ROSI, V4UR11_9ROSI -> Mixed, incl. Wall-associated receptor kinase C-terminal, and Domain in FBox and BRCT domain containing plant proteins
V4RPY3_9ROSI, V4SCA0_9ROSI, V4T630_9ROSI, V4TLL6_9ROSI, V4UB14_9ROSI, V4V7E9_9ROSI, V4WJ52_9ROSI -> Mixed, incl. FBD, and BURP domain-containing protein
V4RKR5_9ROSI, V4RKW3_9ROSI, V4RN36_9ROSI, V4RP66_9ROSI, V4RY42_9ROSI, V4S485_9ROSI, V4SBF7_9ROSI, V4SBG0_9ROSI, V4SPB2_9ROSI, V4SV15_9ROSI, V4T3J9_9ROSI, V4TCK6_9ROSI, V4TMJ4_9ROSI, V4TY06_9ROSI, V4U5F5_9ROSI, V4U690_9ROSI, V4UCD2_9ROSI, V4UER7_9ROSI, V4ULS6_9ROSI, V4VCX0_9ROSI, V4VWT5_9ROSI -> Mixed, incl. F-box associated, and F-box associated domain, type 3
V4RKR5_9ROSI, V4RKW3_9ROSI, V4RN36_9ROSI, V4RP66_9ROSI, V4RY42_9ROSI, V4S485_9ROSI, V4SBF7_9ROSI, V4SBG0_9ROSI, V4SPB2_9ROSI, V4SV15_9ROSI, V4TCK6_9ROSI, V4TY06_9ROSI, V4U5F5_9ROSI, V4U690_9ROSI, V4VWT5_9ROSI -> Mixed, incl. F-box associated, and Protein of unknown function DUF724
V4RP66_9ROSI, V4SPB2_9ROSI, V4SV15_9ROSI, V4TY06_9ROSI, V4VWT5_9ROSI -> Mixed, incl. Protein of unknown function DUF724, and F-box associated
V4RKR5_9ROSI, V4RN36_9ROSI, V4SBF7_9ROSI, V4U5F5_9ROSI, V4U690_9ROSI -> Mixed, incl. Negative regulation of ubiquitin protein ligase activity, and F-box associated
V4SPX2_9ROSI, V4TNK4_9ROSI, V4TVJ5_9ROSI, V4U5E5_9ROSI, V4U7B7_9ROSI -> Mixed, incl. PIR2-like, helical domain, and PORR family
V4S1E1_9ROSI, V4S2E7_9ROSI, V4S2V7_9ROSI, V4S4G8_9ROSI, V4S7Q9_9ROSI, V4SAH1_9ROSI, V4SBH5_9ROSI, V4SDX1_9ROSI, V4SE13_9ROSI, V4SGP4_9ROSI, V4SKE6_9ROSI, V4SMU9_9ROSI, V4SQH5_9ROSI, V4SQL3_9ROSI, V4SQV3_9ROSI, V4SRY3_9ROSI, V4STV7_9ROSI, V4SWS0_9ROSI, V4SXU3_9ROSI, V4T1G4_9ROSI, V4T454_9ROSI, V4T8S2_9ROSI, V4TB46_9ROSI, V4TDT5_9ROSI, V4TF66_9ROSI, V4TIP9_9ROSI, V4TIS6_9ROSI, V4TN51_9ROSI, V4TRW0_9ROSI, V4TSP2_9ROSI, V4U249_9ROSI, V4U2D0_9ROSI, V4U323_9ROSI, V4U351_9ROSI, V4U846_9ROSI, V4U851_9ROSI, V4U906_9ROSI, V4UHL8_9ROSI, V4UME8_9ROSI, V4UQC2_9ROSI, V4USE3_9ROSI, V4V9D7_9ROSI, V4VC29_9ROSI, V4VCK7_9ROSI, V4VYB0_9ROSI, V4W2X3_9ROSI, V4WH43_9ROSI, V4WIU3_9ROSI -> Mixed, incl. Protein of unknown function DUF3339, and Putative nucleotide-diphospho-sugar transferase At1g28695/At4g15970-like
